A KEGG organism pathway
Organism: Pan paniscus (bonobo) (Eukaryotes > Animals > Mammals > Primates)
The steps and any description are KEGG's general ones. This genome's genes are matched to them by orthology.

[Interactions and regulation (reference wiring, genes placed by orthology)]
Key: -> activation, -| inhibition, => induced expression, =| repressed expression, --- binding, -+- dissociation, ..> indirect effect, -/- lost interaction, ... state change.
VWF group (VWF, THBS1, COMP, THBS4, THBS3, THBS2, LAMC1, LAMB1, LAMA1, LAMA2, FN1, COL1A2, COL1A1, COL2A1, COL4A4, COL4A3, COL4A1, COL4A2, COL4A6, COL4A5, COL6A5, COL6A2, COL6A1, COL6A3, COL9A2, COL9A3, COL9A1, LAMA5, LAMA3, LAMA4, LAMB2, LAMB3, LAMB4, LAMC2, LAMC3, CHAD, RELN, SPP1, VTN, TNC, TNN, TNR, IBSP, 100968217 [COL6A], 100980925 [COL6A], 103786698 [SPP1], 100992963 [TN]) -> the complex of ITGB1 group (ITGB1, ITGB3, ITGB4, ITGB5, ITGB6, ITGB7, ITGB8) + ITGA2B group (ITGA2B, ITGA1, ITGA2, ITGA3, ITGA4, ITGA5, ITGA6, ITGAV, ITGA7, ITGA8, ITGA9, ITGA10, ITGA11)
FLNA/FLNB --- the complex of ITGB1 group + ITGA2B group
ZYX --- ACTN1/ACTN4; ACTG1 group (ACTG1, ACTB, 100987964 [ACTB_G1], 100990579 [ACTB_G1])
ACTN1/ACTN4 --- the complex of ITGB1 group + ITGA2B group
VASP --- the complex of ITGB1 group + ITGA2B group; ACTG1 group
EMP2 --- ITGB1 group
ITGB1 group --- CAV1/CAV2/CAV3; PRKCA/PRKCB/PRKCG
ITGB1 group -> SRC; PTK2
CAV1/CAV2/CAV3 -> FYN
FYN -> SHC1 group (SHC1, SHC2, SHC3, SHC4) (phosphorylation)
SHC1 group -> GRB2
GRB2 -> SOS1/SOS2
SOS1/SOS2 -> HRAS
HRAS -> PIK3CD group (PIK3CD, PIK3CB, PIK3CA, PIK3R2, PIK3R3, PIK3R1); RAF1
PIK3CD group is linked to ILK, PDPK1/100971139 [PDPK1], AKT3/AKT1/AKT2 and VAV2/VAV1/VAV3 via Phosphatidylinositol-3,4,5-trisphosphate
PDPK1/100971139 [PDPK1] phosphorylates AKT3/AKT1/AKT2
AKT3/AKT1/AKT2 -| GSK3B (phosphorylation)
GSK3B -| CTNNB1 (phosphorylation)
CTNNB1 => CCND1/CCND2/CCND3
ILK --- PXN
ILK phosphorylates AKT3/AKT1/AKT2
PXN --- the complex of ITGB1 group + ITGA2B group; VCL; PARVG/PARVB/PARVA
PXN ..> ACTG1 group
PARVG/PARVB/PARVA --- the complex of ITGB1 group + ITGA2B group; ILK; ACTG1 group
VCL --- ACTN1/ACTN4; TLN1/TLN2; ACTG1 group
TLN1/TLN2 --- the complex of ITGB1 group + ITGA2B group
VAV2/VAV1/VAV3 -> RAC1 group (RAC1, RAC2, RAC3, 100989777 [RAC1])
RAC1 group -> PAK1 group (PAK1, PAK2, PAK3, PAK4, PAK5, PAK6)
RAC1 group ..> MAPK8/MAPK10/MAPK9 (phosphorylation)
RAC1 group -> ACTG1 group (indirect effect)
PAK1 group phosphorylates RAF1 and MAP2K1
PAK1 group -| MYLK3 group (MYLK3, MYLK2, MYLK, MYLK4) (phosphorylation)
MYLK3 group -> MYL2 group (MYL2, MYL5, MYL7, MYL9, MYL10, MYL12B, MYL11, 100972981 [MYL12], 100978696 [MYL12], 117980785 [MYL12]) (phosphorylation)
MYL2 group -> ACTG1 group
RAF1 phosphorylates MAP2K1
RAF1 -| BAD (phosphorylation)
MAP2K1 phosphorylates MAPK3/MAPK1
MAP2K1 -| BAD (phosphorylation)
MAPK3/MAPK1 phosphorylates ELK1 and BCL2
ELK1 => CCND1/CCND2/CCND3; BIRC2 group (BIRC2, BIRC3, XIAP, 100970113 [XIAP], 100971253 [XIAP])
MAPK8/MAPK10/MAPK9 phosphorylates JUN
JUN => CCND1/CCND2/CCND3
PRKCA/PRKCB/PRKCG -> PTK2 (phosphorylation)
PTK2 -> PIK3CD group; GRB2
PTK2 phosphorylates SRC, RASGRF1 and BCAR1
PTK2 -> SHC1 group; PXN (phosphorylation)
PTK2 ..> CAPN2
RASGRF1 -> RHOA
RHOA -> DIAPH1; ROCK1/ROCK2; PIP5K1C group (PIP5K1C, PIP5K1B, PIP5K1A, 100976973 [PIP5K], 100990998 [PIP5K])
ROCK1/ROCK2 phosphorylates MYL2 group
ROCK1/ROCK2 -| PPP1CC group (PPP1CC, PPP1CB, PPP1CA, PPP1R12A, PPP1R12B, PPP1R12C, 134730135 [PPP1C], 134730136 [PPP1C]) (phosphorylation)
PPP1CC group -| MYL2 group (dephosphorylation)
DIAPH1 ..> ACTG1 group
PIP5K1C group is linked to VCL and ACTG1 group via 1-Phosphatidyl-D-myo-inositol 4,5-bisphosphate
SRC phosphorylates ARHGAP35/ARHGAP5
ARHGAP35/ARHGAP5 -| RHOA
CAPN2 -| TLN1/TLN2
BCAR1 -> CRKL/CRK
CRKL/CRK -> DOCK1; RAPGEF1; PXN
RAPGEF1 -> RAP1A/RAP1B
RAP1A/RAP1B -> MAPK8/MAPK10/MAPK9; BRAF
BRAF phosphorylates MAP2K1
DOCK1 -> RAC1 group
PTEN/100995377 [PTEN] -| PTK2 (dephosphorylation)
PTEN/100995377 [PTEN] -| Phosphatidylinositol-3,4,5-trisphosphate (dephosphorylation)
Phosphatidylinositol-3,4,5-trisphosphate -> ILK; PDPK1/100971139 [PDPK1]; AKT3/AKT1/AKT2
CDC42/100993131 [CDC42] -> PAK1 group
CDC42/100993131 [CDC42] -> ACTG1 group; RAC1 group (indirect effect)
EGF group (EGF, PDGFA, PDGFB, VEGFA, VEGFB, PGF, VEGFD, VEGFC, PDGFC, PDGFD, IGF1, HGF) -> EGFR group (EGFR, PDGFRA, ERBB2, IGF1R, PDGFRB, FLT1, FLT4, KDR, MET)
EGFR group -> SHC1 group; PTK2; PIK3CD group
EMP1 --- EGFR group

[Genes]
ITGA10 (100967359): integrin alpha-10 isoform X2 [K06586]
ITGA8 (100967547): integrin alpha-8 isoform X2 [K06584]
ITGA6 (100967602): integrin alpha-6 isoform X1 [K06485]
COL6A5 (100967866): collagen alpha-5(VI) chain isoform X2 [K06238]
COMP (100967906): cartilage oligomeric matrix protein [K04659]
PPP1R12C (100967966): protein phosphatase 1 regulatory subunit 12C isoform X1 [K17457]
PRKCA (100967981): protein kinase C alpha type [K02677; EC 2.7.11.13]
LAMC2 (100967996): laminin subunit gamma-2 isoform X2 [K06246]
100968217: collagen alpha-6(VI) chain [K06238]
ITGA5 (100968295): integrin alpha-5 [K06484]
ILK (100968361): integrin-linked protein kinase isoform X1 [K06272; EC 2.7.11.1]
LAMC1 (100968935): laminin subunit gamma-1 [K05635]
ROCK2 (100969111): rho-associated protein kinase 2 [K17388; EC 2.7.11.39]
AKT3 (100969217): RAC-gamma serine/threonine-protein kinase isoform X3 [K04456; EC 2.7.11.1]
FLT4 (100969442): vascular endothelial growth factor receptor 3 isoform X1 [K05097; EC 2.7.10.1]
AKT1 (100969444): RAC-alpha serine/threonine-protein kinase [K04456; EC 2.7.11.1]
LAMB2 (100969648): laminin subunit beta-2 isoform X1 [K06243]
PAK6 (100969934): serine/threonine-protein kinase PAK 6 isoform X2 [K05735; EC 2.7.11.1]
PIK3R2 (100969981): phosphatidylinositol 3-kinase regulatory subunit beta [K02649]
VEGFD (100969999): vascular endothelial growth factor D [K05449]
100970113: LOW QUALITY PROTEIN: baculoviral IAP repeat-containing protein 8 [K04725; EC 2.3.2.27]
VEGFA (100970217): vascular endothelial growth factor A, long form isoform X4 [K05448]
PPP1R12B (100970244): protein phosphatase 1 regulatory subunit 12B isoform X6 [K12329]
PRKCB (100970296): protein kinase C beta type isoform X1 [K19662; EC 2.7.11.13]
ACTG1 (100970542): actin, cytoplasmic 2 [K05692]
COL9A2 (100970548): collagen alpha-2(IX) chain isoform X2 [K08131]
BIRC2 (100970636): baculoviral IAP repeat-containing protein 2 isoform X2 [K16060]
ITGB8 (100970723): integrin beta-8 isoform X2 [K06591]
100971139: LOW QUALITY PROTEIN: putative 3-phosphoinositide-dependent protein kinase 2 [K06276; EC 2.7.11.1]
VAV2 (100971161): guanine nucleotide exchange factor VAV2 isoform X1 [K05730]
100971253: LOW QUALITY PROTEIN: E3 ubiquitin-protein ligase XIAP [K04725; EC 2.3.2.27]
LAMA5 (100971419): laminin subunit alpha-5 isoform X2 [K06240]
BIRC3 (100971429): baculoviral IAP repeat-containing protein 3 isoform X1 [K16060]
DOCK1 (100971564): dedicator of cytokinesis protein 1 isoform X1 [K13708]
BRAF (100971666): serine/threonine-protein kinase B-raf isoform X1 [K04365; EC 2.7.11.1]
MYL10 (100971729): myosin regulatory light chain 10 isoform X3 [K12756]
FYN (100971932): tyrosine-protein kinase Fyn isoform X1 [K05703; EC 2.7.10.2]
RAPGEF1 (100972192): rap guanine nucleotide exchange factor 1 isoform X11 [K06277]
GSK3B (100972306): glycogen synthase kinase-3 beta isoform X2 [K03083; EC 2.7.11.26]
PXN (100972364): paxillin isoform X1 [K05760]
COL4A4 (100972511): collagen alpha-4(IV) chain [K06237]
CCND3 (100972595): G1/S-specific cyclin-D3 isoform X2 [K10152]
SHC3 (100972624): SHC-transforming protein 3 isoform X2 [K17448]
COL9A3 (100972784): collagen alpha-3(IX) chain [K08131]
COL4A3 (100972868): collagen alpha-3(IV) chain [K06237]
RAF1 (100972902): RAF proto-oncogene serine/threonine-protein kinase isoform X1 [K04366; EC 2.7.11.1]
SOS1 (100972953): son of sevenless homolog 1 isoform X1 [K03099]
100972981: myosin regulatory light chain 12B [K12757]
MYL2 (100973169): myosin regulatory light chain 2, ventricular/cardiac muscle isoform [K10351]
PAK1 (100973579): serine/threonine-protein kinase PAK 1 isoform X2 [K04409; EC 2.7.11.1]
CRKL (100973798): crk-like protein [K04438]
LAMA4 (100973904): laminin subunit alpha-4 isoform X1 [K06241]
ITGB3 (100974497): integrin beta-3 isoform X1 [K06493]
MYLK3 (100974667): myosin light chain kinase 3 isoform X1 [K00907; EC 2.7.11.18]
SHC2 (100974798): SHC-transforming protein 2 isoform X1 [K17447]
COL1A2 (100974826): collagen alpha-2(I) chain [K06236]
EGFR (100974885): epidermal growth factor receptor isoform X1 [K04361; EC 2.7.10.1]
PPP1CC (100974889): serine/threonine-protein phosphatase PP1-gamma catalytic subunit [K06269; EC 3.1.3.16]
ARHGAP35 (100975102): rho GTPase-activating protein 35 [K05732]
PIP5K1C (100975341): phosphatidylinositol 4-phosphate 5-kinase type-1 gamma isoform X1 [K00889; EC 2.7.1.68]
ITGAV (100975589): integrin alpha-V isoform X1 [K06487]
EGF (100975632): pro-epidermal growth factor [K04357]
PDGFRB (100975853): platelet-derived growth factor receptor beta isoform X1 [K05089; EC 2.7.10.1]
RAC1 (100976112): ras-related C3 botulinum toxin substrate 1 isoform X2 [K04392]
ROCK1 (100976232): rho-associated protein kinase 1 isoform X1 [K04514; EC 2.7.11.39]
EMP2 (100976292): epithelial membrane protein 2 [K26256]
CRK (100976587): adapter molecule crk isoform X1 [K04438]
COL6A2 (100976833): collagen alpha-2(VI) chain isoform X1 [K06238]
COL4A1 (100976901): collagen alpha-1(IV) chain isoform X1 [K06237]
100976973: LOW QUALITY PROTEIN: phosphatidylinositol 4-phosphate 5-kinase type-1 alpha-like [K00889; EC 2.7.1.68]
PAK4 (100977098): serine/threonine-protein kinase PAK 4 isoform X1 [K05734; EC 2.7.11.1]
ERBB2 (100977227): receptor tyrosine-protein kinase erbB-2 isoform X1 [K05083; EC 2.7.10.1]
COL4A2 (100977235): collagen alpha-2(IV) chain [K06237]
FLT1 (100977352): vascular endothelial growth factor receptor 1 isoform X1 [K05096; EC 2.7.10.1]
TNC (100977568): tenascin isoform X3 [K06252]
LAMA3 (100977893): laminin subunit alpha-3 isoform X2 [K06240]
MYL12B (100977910): myosin regulatory light chain 12B [K12757]
COL6A1 (100978062): collagen alpha-1(VI) chain [K06238]
ITGA1 (100978092): integrin alpha-1 [K06480]
COL6A3 (100978109): collagen alpha-3(VI) chain [K06238]
THBS4 (100978289): thrombospondin-4 isoform X1 [K04659]
PPP1CB (100978326): serine/threonine-protein phosphatase PP1-beta catalytic subunit [K06269; EC 3.1.3.16]
ITGA2 (100978441): integrin alpha-2 [K06481]
100978696: myosin regulatory light chain 12A isoform X2 [K12757]
MYLK2 (100978891): myosin light chain kinase 2, skeletal/cardiac muscle [K00907; EC 2.7.11.18]
ACTN1 (100979183): alpha-actinin-1 isoform X3 [K05699]
MYLK (100979422): myosin light chain kinase, smooth muscle isoform X1 [K00907; EC 2.7.11.18]
MYL11 (100979524): myosin regulatory light chain 11 [K12758]
MAPK3 (100979542): mitogen-activated protein kinase 3 isoform X1 [K04371; EC 2.7.11.24]
ITGB5 (100979758): integrin beta-5 [K06588]
PAK5 (100979774): serine/threonine-protein kinase PAK 5 [K05736; EC 2.7.11.1]
SOS2 (100980038): LOW QUALITY PROTEIN: son of sevenless homolog 2 [K03099]
BCAR1 (100980143): breast cancer anti-estrogen resistance protein 1 isoform X13 [K05726]
TNN (100980229): tenascin-N isoform X2 [K06252]
FLNA (100980320): filamin-A isoform X1 [K04437]
VTN (100980616): vitronectin [K06251]
LAMB3 (100980738): laminin subunit beta-3 [K06244]
DIAPH1 (100980841): protein diaphanous homolog 1 [K05740]
JUN (100980908): transcription factor Jun [K04448]
100980925: LOW QUALITY PROTEIN: collagen alpha-4(VI) chain-like [K06238]
RAP1A (100980934): ras-related protein Rap-1A [K04353]
IGF1R (100981083): insulin-like growth factor 1 receptor isoform X1 [K05087; EC 2.7.10.1]
PDPK1 (100981220): 3-phosphoinositide-dependent protein kinase 1 isoform X1 [K06276; EC 2.7.11.1]
MYL7 (100981324): myosin regulatory light chain 2, atrial isoform [K12754]
TNR (100981352): tenascin-R isoform X1 [K06252]
ACTN4 (100981951): alpha-actinin-4 isoform X5 [K05699]
CTNNB1 (100982035): catenin beta-1 isoform X1 [K02105]
PDGFRA (100982337): platelet-derived growth factor receptor alpha isoform X1 [K04363; EC 2.7.10.1]
PDGFC (100982459): platelet-derived growth factor C isoform X1 [K05450]
MAPK8 (100982480): mitogen-activated protein kinase 8 isoform X1 [K04440; EC 2.7.11.24]
ZYX (100982661): zyxin isoform X1 [K06273]
VAV1 (100982766): proto-oncogene vav [K05730]
PIP5K1B (100982914): phosphatidylinositol 4-phosphate 5-kinase type-1 beta isoform X1 [K00889; EC 2.7.1.68]
IGF1 (100982978): insulin-like growth factor I isoform X1 [K05459]
HGF (100983117): hepatocyte growth factor isoform X1 [K05460]
COL2A1 (100983139): collagen alpha-1(II) chain isoform X2 [K19719]
PTEN (100983152): phosphatidylinositol 3,4,5-trisphosphate 3-phosphatase and dual-specificity protein phosphatase PTEN [K01110; EC 3.1.3.16, 3.1.3.48, 3.1.3.67]
ITGA4 (100983460): integrin alpha-4 [K06483]
COL4A6 (100983653): collagen alpha-6(IV) chain isoform X1 [K06237]
MYL5 (100983944): myosin light chain 5 isoform X1 [K12753]
PGF (100984147): placenta growth factor isoform X1 [K16859]
MAPK10 (100984173): mitogen-activated protein kinase 10 isoform X5 [K04440; EC 2.7.11.24]
PDGFB (100984583): platelet-derived growth factor subunit B isoform X1 [K17386]
COL4A5 (100984686): collagen alpha-5(IV) chain [K06237]
PARVG (100985072): gamma-parvin [K06275]
VWF (100985238): von Willebrand factor [K03900]
VCL (100985400): vinculin isoform X1 [K05700]
THBS3 (100985431): thrombospondin-3 isoform X13 [K04659]
PARVB (100985635): beta-parvin isoform X7 [K06275]
PIK3R3 (100986080): phosphatidylinositol 3-kinase regulatory subunit gamma isoform X2 [K02649]
ITGB4 (100986193): integrin beta-4 isoform X4 [K06525]
SRC (100986423): proto-oncogene tyrosine-protein kinase Src isoform X1 [K05704; EC 2.7.10.2]
KDR (100986594): vascular endothelial growth factor receptor 2 [K05098; EC 2.7.10.1]
ITGA7 (100986603): integrin alpha-7 isoform X3 [K06583]
VASP (100986884): vasodilator-stimulated phosphoprotein isoform X1 [K06274]
ITGB6 (100987022): integrin beta-6 isoform X2 [K06589]
COL9A1 (100987158): collagen alpha-1(IX) chain isoform X1 [K08131]
CHAD (100987217): chondroadherin [K06248]
RELN (100987617): reelin isoform X2 [K06249; EC 3.4.21.-]
CAV3 (100987875): caveolin-3 [K12959]
100987964: LOW QUALITY PROTEIN: actin-like [K05692]
TLN1 (100988203): talin-1 isoform X1 [K06271]
PAK3 (100988375): serine/threonine-protein kinase PAK 3 isoform X2 [K05733; EC 2.7.11.1]
MAP2K1 (100988422): dual specificity mitogen-activated protein kinase kinase 1 [K04368; EC 2.7.12.2]
BAD (100988665): bcl2-associated agonist of cell death [K02158]
RAC3 (100988790): ras-related C3 botulinum toxin substrate 3 isoform X1 [K07861]
CAPN2 (100988890): calpain-2 catalytic subunit [K03853; EC 3.4.22.53]
PAK2 (100989051): serine/threonine-protein kinase PAK 2 [K04410; EC 2.7.11.1]
PPP1R12A (100989468): protein phosphatase 1 regulatory subunit 12A isoform X1 [K06270]
PIK3CD (100989732): phosphatidylinositol 4,5-bisphosphate 3-kinase catalytic subunit delta isoform isoform X1 [K00922; EC 2.7.1.153]
VAV3 (100989733): guanine nucleotide exchange factor VAV3 isoform X2 [K05730]
100989777: ras-related C3 botulinum toxin substrate 1 [K04392]
ITGB7 (100989804): integrin beta-7 isoform X1 [K06590]
PTK2 (100989953): focal adhesion kinase 1 isoform X7 [K05725; EC 2.7.10.2]
MAPK9 (100990080): mitogen-activated protein kinase 9 isoform X1 [K04440; EC 2.7.11.24]
PIK3CB (100990108): phosphatidylinositol 4,5-bisphosphate 3-kinase catalytic subunit beta isoform isoform X1 [K00922; EC 2.7.1.153]
PRKCG (100990245): protein kinase C gamma type [K19663; EC 2.7.11.13]
CDC42 (100990246): cell division control protein 42 homolog isoform X3 [K04393]
100990579: actin, cytoplasmic 1 [K05692]
VEGFC (100990660): vascular endothelial growth factor C [K05449]
PIK3CA (100990828): phosphatidylinositol 4,5-bisphosphate 3-kinase catalytic subunit alpha isoform [K00922; EC 2.7.1.153]
LAMA1 (100990839): laminin subunit alpha-1 isoform X2 [K05637]
CCND2 (100990850): G1/S-specific cyclin-D2 [K10151]
100990998: putative PIP5K1A and PSMD4-like protein [K00889; EC 2.7.1.68]
SHC4 (100991042): SHC-transforming protein 4 isoform X1 [K17449]
COL1A1 (100991060): collagen alpha-1(I) chain isoform X2 [K06236]
THBS2 (100991072): thrombospondin-2 [K04659]
ITGA2B (100991197): integrin alpha-IIb [K06476]
PDGFA (100991389): platelet-derived growth factor subunit A isoform X1 [K04359]
ELK1 (100991447): ETS domain-containing protein Elk-1 [K04375]
MET (100991777): hepatocyte growth factor receptor isoform X1 [K05099; EC 2.7.10.1]
AKT2 (100991804): RAC-beta serine/threonine-protein kinase isoform X1 [K04456; EC 2.7.11.1]
ARHGAP5 (100991980): rho GTPase-activating protein 5 isoform X1 [K13709]
ITGB1 (100992059): integrin beta-1 [K05719]
CAV1 (100992465): caveolin-1 isoform X1 [K06278]
IBSP (100992477): bone sialoprotein 2 [K06253]
PPP1CA (100992486): serine/threonine-protein phosphatase PP1-alpha catalytic subunit [K06269; EC 3.1.3.16]
FN1 (100992555): fibronectin isoform X2 [K05717]
FLNB (100992733): filamin-B isoform X4 [K27392]
PDGFD (100992738): platelet-derived growth factor D isoform X1 [K05450]
CAV2 (100992816): caveolin-2 isoform X1 [K12958]
BCL2 (100992951): apoptosis regulator Bcl-2 [K02161]
100992963: tenascin-X isoform X1 [K06252]
100993131: cell division control protein 42 homolog [K04393]
SHC1 (100993361): SHC-transforming protein 1 isoform X9 [K06279]
ITGA11 (100993366): integrin alpha-11 isoform X2 [K06587]
HRAS (100993386): GTPase HRas isoform X1 [K02833]
GRB2 (100993451): growth factor receptor-bound protein 2 [K04364]
ITGA3 (100993709): integrin alpha-3 isoform X2 [K06482]
XIAP (100993738): E3 ubiquitin-protein ligase XIAP isoform X1 [K04725; EC 2.3.2.27]
RAC2 (100993959): ras-related C3 botulinum toxin substrate 2 [K07860]
SPP1 (100994106): osteopontin isoform X3 [K06250]
PIK3R1 (100994315): phosphatidylinositol 3-kinase regulatory subunit alpha isoform X1 [K02649]
PIP5K1A (100994510): phosphatidylinositol 4-phosphate 5-kinase type-1 alpha isoform X4 [K00889; EC 2.7.1.68]
LAMB1 (100994583): laminin subunit beta-1 isoform X1 [K05636]
TLN2 (100994588): talin-2 isoform X1 [K06271]
PARVA (100994838): alpha-parvin [K06275]
ITGA9 (100994889): integrin alpha-9 isoform X1 [K06585]
THBS1 (100994890): thrombospondin-1 [K16857]
RASGRF1 (100994899): ras-specific guanine nucleotide-releasing factor 1 isoform X1 [K04349]
100995377: LOW QUALITY PROTEIN: phosphatidylinositol 3,4,5-trisphosphate 3-phosphatase and dual-specificity protein phosphatase PTEN-like [K01110; EC 3.1.3.16, 3.1.3.48, 3.1.3.67]
MAPK1 (100995567): mitogen-activated protein kinase 1 [K04371; EC 2.7.11.24]
RAP1B (100995578): ras-related protein Rap-1b isoform X1 [K07836]
CCND1 (100995605): G1/S-specific cyclin-D1 isoform X2 [K04503]
RHOA (100995642): transforming protein RhoA isoform X1 [K04513]
MYLK4 (100995666): myosin light chain kinase family member 4 [K00907; EC 2.7.11.18]
LAMA2 (100995714): laminin subunit alpha-2 [K05637]
LAMB4 (100995715): laminin subunit beta-4 isoform X1 [K06245]
MYL9 (100995742): myosin regulatory light polypeptide 9 [K12755]
LAMC3 (100995906): laminin subunit gamma-3 isoform X2 [K06247]
103786698: secreted phosphoprotein 1 [K06250]
VEGFB (117974938): vascular endothelial growth factor B isoform X1 [K16858]
117980785: myosin regulatory light chain 12B-like [K12757]
ACTB (129398212): actin, cytoplasmic 1 [K05692]
EMP1 (130540441): epithelial membrane protein 1 isoform X2 [K26255]
134730135: serine/threonine-protein phosphatase PP1 catalytic subunit [K06269; EC 3.1.3.16]
134730136: serine/threonine-protein phosphatase PP1 catalytic subunit [K06269; EC 3.1.3.16]

[Compounds on the reference map, across all species]
1-Phosphatidyl-D-myo-inositol 4,5-bisphosphate; Phosphatidylinositol-3,4,5-trisphosphate

The pathway described above: Focal adhesion - Pan paniscus (bonobo)
KEGG pathway pps04510
Class: Cellular Processes > Cellular community - eukaryotes

Cell-matrix adhesions play essential roles in important biological processes including cell motility, cell proliferation, cell differentiation, regulation of gene expression and cell survival. At the cell-extracellular matrix contact points, specialized structures are formed and termed focal adhesions, where bundles of actin filaments are anchored to transmembrane receptors of the integrin family through a multi-molecular complex of junctional plaque proteins. Some of the constituents of focal adhesions participate in the structural link between membrane receptors and the actin cytoskeleton, while others are signalling molecules, including different protein kinases and phosphatases, their substrates, and various adapter proteins. Integrin signaling is dependent upon the non-receptor tyrosine kinase activities of the FAK and src proteins as well as the adaptor protein functions of FAK, src and Shc to initiate downstream signaling events. These signalling events culminate in reorganization of the actin cytoskeleton; a prerequisite for changes in cell shape and motility, and gene expression. Similar morphological alterations and modulation of gene expression are initiated by the binding of growth factors to their respective receptors, emphasizing the considerable crosstalk between adhesion- and growth factor-mediated signalling.

[Related pathways]
MAPK signaling pathway; Cytokine-cytokine receptor interaction; Phosphatidylinositol signaling system; Cell cycle; PI3K-Akt signaling pathway; Wnt signaling pathway; ECM-receptor interaction; Regulation of actin cytoskeleton
